Isopentenyl diphosphate biosynthesis via mevalonate pathway in Salinispira pacifica

Class: Isoprenoid biosynthesis. Proteins placed by automatic annotation (unreviewed entries).

Other members. Genes: L21SP2_2966 (V5WKF6)
